FMN biosynthesis in Halalkalibacter wakoensis JCM 9140

Class: Cofactor biosynthesis. Proteins placed by automatic annotation (unreviewed entries).

Sub-pathway: FMN from riboflavin (ATP route)
Step 1 of 1: riboflavin kinase (EC 2.7.1.26); FAD synthase (EC 2.7.7.2). Genes: JCM9140_215 (W4PWS0)
  riboflavin + ATP = FMN + ADP + H(+) [RHEA:14357]
  FMN + ATP + H(+) = FAD + diphosphate [RHEA:17237]
